Organism: Rattus norvegicus (translated from human by orthology)
Evidence: text mining, prediction, high-throughput screens or automatic expansion of pathway diagrams; not curated as such by hand

Text-mined or predicted regulation:
- E2f4 regulates transcription of [this gene product] [HTRIdb, PAZAR, DoRothEA confidence D; PMID 17531812]
- Transcription factors without a cited paper, each regulates transcription of [this gene product]: A6KCI3 [HOCOMOCO, JASPAR, ReMap, DoRothEA confidence C]; Egr1, Fos, Foxa1, Foxp1, Gata3, Mitf [PAZAR, DoRothEA confidence D]; Elk1, Nrf1 [ReMap, DoRothEA confidence D]; Ets1 [ARACNe-GTEx, JASPAR, PAZAR, DoRothEA confidence B]; Tfap2a [ENCODE-proximal]; Tfap2c [ENCODE-proximal, PAZAR, DoRothEA confidence D]

Target: A6JJZ9
Identifier: A6JJZ9